Phaseic acid biosynthesis

Organism: Vigna unguiculata
Source: Plant Reactome R-VUN-1119609; GO: phaseic acid biosynthetic process (GO:0010379)

Inferred computationally, by protein orthology, from the curated rice pathway; names of forms and residue numbers follow that pathway's proteins.

Parent pathway: Secondary metabolism

Steps:

(1) (+)-abscisic acid 8'-hydroxylase
ABA + NADPH + H+ + O2 -> 8'-hydroxyabscisate + NADP+ + H2O
Compartment: cytosol
Enzyme or catalyst: Homologues of cytochrome P450 (LOC_OS02G47470.1), (+)-abscisic acid 8'-hydroxylase activity (EC 1.14.14.137)
Where:
  ABA = (+)-abscisate
  Homologues of cytochrome P450 (LOC_OS02G47470.1) = any of Vigun02g108000.v1.2, Vigun03g217800.v1.2

Participating genes (2): Vigun02g108000.v1.2, Vigun03g217800.v1.2